A KEGG organism pathway
Organism: Centruroides vittatus (striped bark scorpion) (Eukaryotes > Animals > other Arthropods > Chelicerates)
Projected from a reference pathway through KEGG orthologs, so not all of it need apply to this organism.
Only part of this genome's gene assignments is listed here.

Reaction sequence 1 (genes listed for only part of it):
Step 1: L-Lysine => N6-(L-1,3-Dicarboxypropyl)-L-lysine. N6-(L-1,3-Dicarboxypropyl)-L-lysine + NADP+ + H2O <=> L-Lysine + 2-Oxoglutarate + NADPH + H+ (R00716, EC 1.5.1.8). Catalysed by alpha-aminoadipic semialdehyde synthase: LKRSDH (136974894).
Step 2: N6-(L-1,3-Dicarboxypropyl)-L-lysine <=> L-2-Aminoadipate 6-semialdehyde. N6-(L-1,3-Dicarboxypropyl)-L-lysine + NAD+ + H2O <=> L-Glutamate + L-2-Aminoadipate 6-semialdehyde + NADH + H+ (R02313, EC 1.5.1.9). Catalysed by alpha-aminoadipic semialdehyde synthase: LKRSDH.
Step 3: L-2-Aminoadipate 6-semialdehyde => L-2-Aminoadipate. L-2-Aminoadipate 6-semialdehyde + NAD+ + H2O <=> L-2-Aminoadipate + NADH + H+ (R03102, EC 1.2.1.31). Catalysed by aldehyde dehydrogenase family 7 member A1: Aldh7A1 (136983514). Alternatively: L-2-Aminoadipate 6-semialdehyde + NADP+ + H2O <=> L-2-Aminoadipate + NADPH + H+ (R03103, EC 1.2.1.31). Catalysed by aldehyde dehydrogenase family 7 member A1: Aldh7A1.
Step 4: L-2-Aminoadipate <=> 2-Oxoadipate. Reaction R01939.
Step 5: 2-Oxoadipate + Enzyme N6-(lipoyl)lysine => [Dihydrolipoyllysine-residue succinyltransferase] S-glutaryldihydrolipoyllysine. 2-Oxoadipate + Enzyme N6-(lipoyl)lysine <=> [Dihydrolipoyllysine-residue succinyltransferase] S-glutaryldihydrolipoyllysine + CO2 (R01940, EC 1.2.4.-). Catalysed by 2-oxoadipate dehydrogenase E1 component: 136988057. Alternatively: 2-Oxoadipate + Thiamin diphosphate <=> 4-Carboxy-1-hydroxybutyryl-ThPP + CO2 (R13166, EC 1.2.4.-). Catalysed by 2-oxoadipate dehydrogenase E1 component: 136988057. Then: 4-Carboxy-1-hydroxybutyryl-ThPP + Enzyme N6-(lipoyl)lysine <=> [Dihydrolipoyllysine-residue succinyltransferase] S-glutaryldihydrolipoyllysine + Thiamin diphosphate (R13167, EC 1.2.4.-). Catalysed by 2-oxoadipate dehydrogenase E1 component: 136988057.
Step 6: [Dihydrolipoyllysine-residue succinyltransferase] S-glutaryldihydrolipoyllysine => Glutaryl-CoA. Glutaryl-CoA + Enzyme N6-(dihydrolipoyl)lysine <=> CoA + [Dihydrolipoyllysine-residue succinyltransferase] S-glutaryldihydrolipoyllysine (R02571, EC 2.3.1.61). Catalysed by 2-oxoglutarate dehydrogenase E2 component (dihydrolipoamide succinyltransferase): 136969532.
- Alternative to steps 5-6: 2-Oxoadipate => Glutaryl-CoA. 2-Oxoadipate + CoA + NAD+ <=> Glutaryl-CoA + CO2 + NADH + H+ (R01933, EC 1.2.1.-). Catalysed by dihydrolipoyl dehydrogenase: 136977409; 2-oxoglutarate dehydrogenase E2 component (dihydrolipoamide succinyltransferase): 136969532; 2-oxoadipate dehydrogenase E1 component: 136988057.
Step 7: New starting compound: Enzyme N6-(dihydrolipoyl)lysine => Enzyme N6-(lipoyl)lysine. Enzyme N6-(dihydrolipoyl)lysine + NAD+ <=> Enzyme N6-(lipoyl)lysine + NADH + H+ (R07618, EC 1.8.1.4). Catalysed by dihydrolipoyl dehydrogenase: 136977409.
Step 8: From the product of step 6: Glutaryl-CoA => Crotonoyl-CoA. Glutaryl-CoA + Electron-transferring flavoprotein <=> Crotonoyl-CoA + Reduced electron-transferring flavoprotein + CO2 (R02488, EC 1.3.8.6). Catalysed by glutaryl-CoA dehydrogenase: 136977140.
Step 9: Crotonoyl-CoA => (S)-3-Hydroxybutanoyl-CoA. (S)-3-Hydroxybutanoyl-CoA <=> Crotonoyl-CoA + H2O (R03026, EC 4.2.1.17). Catalysed by enoyl-CoA hydratase: 136988902; enoyl-CoA hydratase / long-chain 3-hydroxyacyl-CoA dehydrogenase: Mtpalpha (136970415).
Step 10: (S)-3-Hydroxybutanoyl-CoA <=> Acetoacetyl-CoA. (S)-3-Hydroxybutanoyl-CoA + NAD+ <=> Acetoacetyl-CoA + NADH + H+ (R01975, EC 1.1.1.35). Catalysed by 3-hydroxyacyl-CoA dehydrogenase: 136985111.

Further reactions:
- Acetoacetyl-CoA => Acetyl-CoA. 2 Acetyl-CoA <=> CoA + Acetoacetyl-CoA (R00238, EC 2.3.1.9). Catalysed by acetyl-CoA C-acetyltransferase: Acat1 (136972412), 136988979.
- L-Pipecolate => (S)-2,3,4,5-Tetrahydropyridine-2-carboxylate. L-Pipecolate + Oxygen <=> (S)-2,3,4,5-Tetrahydropyridine-2-carboxylate + Hydrogen peroxide (R02204, EC 1.5.3.7). Catalysed by sarcosine oxidase / L-pipecolate oxidase: 136980167.
- Protein lysine => Procollagen 5-hydroxy-L-lysine. Protein lysine + 2-Oxoglutarate + Oxygen <=> Procollagen 5-hydroxy-L-lysine + Succinate + CO2 (R03376, EC 1.14.11.4). Catalysed by procollagen-lysine,2-oxoglutarate 5-dioxygenase, invertebrate: Plod (136986486).
- Procollagen 5-hydroxy-L-lysine => 5-(D-Galactosyloxy)-L-lysine-procollagen. UDP-alpha-D-galactose + Procollagen 5-hydroxy-L-lysine <=> UDP + 5-(D-Galactosyloxy)-L-lysine-procollagen (R03380, EC 2.4.1.50). Catalysed by collagen beta-1,O-galactosyltransferase: 136972854.
- L-Hydroxylysine => 5-Phosphooxy-L-lysine. GTP + L-Hydroxylysine <=> GDP + 5-Phosphooxy-L-lysine (R03378, EC 2.7.1.81). Catalysed by hydroxylysine kinase: 136973152.
- Protein lysine => Protein N6-methyl-L-lysine. Protein lysine + S-Adenosyl-L-methionine <=> Protein N6-methyl-L-lysine + S-Adenosyl-L-homocysteine (R03875, EC 2.1.1.354, 2.1.1.355, 2.1.1.356, 2.1.1.357, 2.1.1.359, 2.1.1.367, 2.1.1.60). Catalysed by [histone H3]-lysine9 N-methyltransferase (ecotropic virus integration site 1 protein): 136976311; [histone H3]-lysine9 N-trimethyltransferase SUV39H: 136987240; [histone H3]-lysine36 N-trimethyltransferase: Set2 (136988022); [histone H3]-lysine36 N-dimethyltransferase NSD2: NSD (136980667); [histone H3]-lysine4/36 N-trimethyltransferase SMYD: 136990029; [histone H3]-lysine27 N-trimethyltransferase EZH2: E(z) (136972897); calmodulin-lysine N-methyltransferase: 136983648.
- Protein N6-methyl-L-lysine => Protein N6,N6-dimethyl-L-lysine. S-Adenosyl-L-methionine + Protein N6-methyl-L-lysine <=> S-Adenosyl-L-homocysteine + Protein N6,N6-dimethyl-L-lysine (R04866, EC 2.1.1.354, 2.1.1.355, 2.1.1.356, 2.1.1.357, 2.1.1.359, 2.1.1.362, 2.1.1.60). Catalysed by [histone H3]-lysine9 N-trimethyltransferase SUV39H: 136987240; [histone H3]-lysine36 N-trimethyltransferase: Set2; [histone H3]-lysine36 N-dimethyltransferase NSD2: NSD; [histone H3]-lysine4/36 N-trimethyltransferase SMYD: 136990029; [histone H4]-N-methyl-L-lysine20 N-methyltransferase: Hmt4-20 (136989330); [histone H3]-lysine27 N-trimethyltransferase EZH2: E(z); calmodulin-lysine N-methyltransferase: 136983648.
- Protein N6,N6-dimethyl-L-lysine => Protein N6,N6,N6-trimethyl-L-lysine. S-Adenosyl-L-methionine + Protein N6,N6-dimethyl-L-lysine <=> S-Adenosyl-L-homocysteine + Protein N6,N6,N6-trimethyl-L-lysine (R04867, EC 2.1.1.354, 2.1.1.355, 2.1.1.356, 2.1.1.359, 2.1.1.60). Catalysed by [histone H3]-lysine9 N-trimethyltransferase SUV39H: 136987240; [histone H3]-lysine36 N-trimethyltransferase: Set2; [histone H3]-lysine36 N-dimethyltransferase NSD2: NSD; [histone H3]-lysine4/36 N-trimethyltransferase SMYD: 136990029; [histone H3]-lysine27 N-trimethyltransferase EZH2: E(z); calmodulin-lysine N-methyltransferase: 136983648.
- 4-Trimethylammoniobutanal => 4-Trimethylammoniobutanoate. 4-Trimethylammoniobutanal + NAD+ + H2O <=> 4-Trimethylammoniobutanoate + NADH + H+ (R03283, EC 1.2.1.3, 1.2.1.47). Catalysed by aldehyde dehydrogenase (NAD+): 136972287, Aldh (136979747); aldehyde dehydrogenase family 9 member A1: 136969160; aldehyde dehydrogenase family 7 member A1: Aldh7A1.
- 4-Trimethylammoniobutanoate => Carnitine. 4-Trimethylammoniobutanoate + 2-Oxoglutarate + Oxygen <=> Carnitine + Succinate + CO2 (R02397, EC 1.14.11.1). Catalysed by gamma-butyrobetaine dioxygenase: 136977990.

The pathway described above: Lysine degradation - Centruroides vittatus (striped bark scorpion)
KEGG pathway cvs00310
Class: Metabolism > Amino acid metabolism
